One subsystem of EMBL GEMs Aeromonas eucrenophila CECT 4224, a genome-scale metabolic model of Aeromonas eucrenophila CECT 4224: 31 reactions and 31 genes.
The model file names no subsystems; reactions are grouped by the subsystem or pathway that their identifiers have in BiGG, VMH, KEGG or MetaCyc, so a group may be only a fragment of its pathway.

reaction | equation | compartment | EC | gene rule | PMID
L-alanyl-gamma-glutamate epimerase | L-alanine-D-glutamate ⇌ L-alanine-L-glutamate | cytosol | 5.1.1.20 | - | -
L-alanyl-gamma-L-glutamate peptidase | L-alanine-L-glutamate + H2O → L-Alanine + L-Glutamate | cytosol | 3.4.13.18 | WP_042644270.1 | -
Murein D,D-endopeptidase (murein5px4p) (periplasm) | H2O + Two disacharide linked murein units, pentapeptide crosslinked tetrapeptide (A2pm->D-ala) (middle of chain) → Two linked disacharide pentapeptide and tetrapeptide murein units (uncrosslinked, middle of chain) | periplasm | - | WP_042640948.1 or WP_042641633.1 or WP_042643143.1 | -
Murein D,D-endopeptidase (murein4px4px4p) (periplasm) | H2O + Three disacharide linked murein units (tetrapeptide crosslinked tetrapeptide (A2pm->D-ala) & tetrapeptide corsslinked tetrapeptide (A2pm->D-ala)) (middle of chain) → Three disacharide linked murein units (tetrapeptide crosslinked tetrapeptide (A2pm->D-ala), one uncrosslinked tetrapaptide) (middle of chain) | periplasm | - | WP_042640948.1 or WP_042641633.1 or WP_042643143.1 | -
Murein lytic transglycosylase (murein4px4p4p) (periplasm) | Three disacharide linked murein units (tetrapeptide crosslinked tetrapeptide (A2pm->D-ala), one uncrosslinked tetrapaptide) (middle of chain) → N-Acetyl-D-glucosamine(anhydrous)N-Acetylmuramyl-tetrapeptide + Two disacharide linked murein units, tetrapeptide corsslinked tetrapeptide (A2pm->D-ala) (middle of chain) | periplasm | - | WP_033128940.1 or WP_042638179.1 or WP_042640729.1 or WP_042640851.1 or WP_042641930.1 or WP_042641940.1 or WP_042641965.1 | -
N-Acetyl-D-glucosamine(anhydrous)N-Acetylmuramyl-tetrapeptide amidase (periplasm) | N-Acetyl-D-glucosamine(anhydrous)N-Acetylmuramyl-tetrapeptide + H2O → L-alanine-D-glutamate-meso-2,6-diaminoheptanedioate-D-alanine + N-Acetyl-D-glucosamine(anhydrous)N-Acetylmuramic acid | periplasm | - | WP_042639646.1 or WP_042644805.1 | -
Tetrapeptide (LalaDgluMdapDala) transport via ABC system (periplasm) | ATP [cytosol] + H2O [cytosol] + L-alanine-D-glutamate-meso-2,6-diaminoheptanedioate-D-alanine [periplasm] → L-alanine-D-glutamate-meso-2,6-diaminoheptanedioate-D-alanine [cytosol] + ADP [cytosol] + H+ [cytosol] + Phosphate [cytosol] | several | - | WP_033131323.1 and WP_042642564.1 and WP_042642566.1 and WP_042642568.1 and WP_042642571.1 | -
Tetrapeptide L,D-carboxypeptidase | L-alanine-D-glutamate-meso-2,6-diaminoheptanedioate-D-alanine + H2O → L-alanine-D-glutamate-meso-2,6-diaminoheptanedioate + D-Alanine | cytosol | - | WP_042642524.1 | -
UDP-N-acetylmuramate:L-alanyl-gamma-D-glutamyl-meso-diaminopimelate ligase | L-alanine-D-glutamate-meso-2,6-diaminoheptanedioate + ATP + UDP-N-acetylmuramate → ADP + H+ + Phosphate + UDP-N-acetylmuramoyl-L-alanyl-D-gamma-glutamyl-meso-2,6-diaminopimelate | cytosol | - | WP_042643549.1 | -
UDP-N-acetylmuramate:L-alanyl-gamma-D-glutamyl-meso-diaminopimelate-D-alanine ligase | L-alanine-D-glutamate-meso-2,6-diaminoheptanedioate-D-alanine + ATP + UDP-N-acetylmuramate → ADP + H+ + Phosphate + UDP-N-acetylmuramoyl-L-alanyl-D-gamma-glutamyl-meso-2,6-diaminopimelate-D-alanine | cytosol | - | WP_042643549.1 | -
UDP-N-acetylmuramoyl-L-alanyl-D-gamma-glutamyl-meso-2,6-diaminopimelate-D-alanine L,D-carboxypeptidase | H2O + UDP-N-acetylmuramoyl-L-alanyl-D-gamma-glutamyl-meso-2,6-diaminopimelate-D-alanine → D-Alanine + UDP-N-acetylmuramoyl-L-alanyl-D-gamma-glutamyl-meso-2,6-diaminopimelate | cytosol | - | WP_042642524.1 | -
GlcNAc-anhMurNAc transport in via proton symport (periplasm) | N-Acetyl-D-glucosamine(anhydrous)N-Acetylmuramic acid [periplasm] + H+ [periplasm] → N-Acetyl-D-glucosamine(anhydrous)N-Acetylmuramic acid [cytosol] + H+ [cytosol] | several | - | WP_042639523.1 | -
N-Acetyl-D-glucosamine(anhydrous)N-Acetylmuramyl beta -1,4-N-acetylglucosaminidase | N-Acetyl-D-glucosamine(anhydrous)N-Acetylmuramic acid + H2O → N-Acetyl-D-glucosamine + 1,6-anhydrous-N-Acetylmuramate | cytosol | - | - | -
N-acetylglucosamine kinase | N-Acetyl-D-glucosamine + ATP → N-Acetyl-D-glucosamine 6-phosphate + ADP + H+ | cytosol | 2.7.1.59 | WP_042639696.1 | -
1,6-anhydrous-N-Acetylmuramate kinase | 1,6-anhydrous-N-Acetylmuramate + ATP + H2O → N-acetylmuramate 6-phosphate + ADP + H+ | cytosol | - | WP_042642312.1 | -
GlcNAc-anhMurNAc tetrapeptide transport in via proton symport (periplasm) | N-Acetyl-D-glucosamine(anhydrous)N-Acetylmuramyl-tetrapeptide [periplasm] + H+ [periplasm] → N-Acetyl-D-glucosamine(anhydrous)N-Acetylmuramyl-tetrapeptide [cytosol] + H+ [cytosol] | several | - | WP_042639523.1 | -
N-Acetyl-D-glucosamine(anhydrous)N-Acetylmuramyl-tetrapeptide amidase | N-Acetyl-D-glucosamine(anhydrous)N-Acetylmuramyl-tetrapeptide + H2O → L-alanine-D-glutamate-meso-2,6-diaminoheptanedioate-D-alanine + N-Acetyl-D-glucosamine(anhydrous)N-Acetylmuramic acid | cytosol | - | WP_042639646.1 or WP_042641248.1 | -
N-Acetyl-D-glucosamine(anhydrous)N-Acetylmuramyl-tetrapeptide L,D-carboxypeptidase | N-Acetyl-D-glucosamine(anhydrous)N-Acetylmuramyl-tetrapeptide + H2O → D-Alanine + N-Acetyl-D-glucosamine(anhydrous)N-Acetylmuramyl-tripeptide | cytosol | - | WP_042642524.1 | -
N-Acetyl-D-glucosamine(anhydrous)N-Acetylmuramyl-tripeptide amidase | N-Acetyl-D-glucosamine(anhydrous)N-Acetylmuramyl-tripeptide + H2O → L-alanine-D-glutamate-meso-2,6-diaminoheptanedioate + N-Acetyl-D-glucosamine(anhydrous)N-Acetylmuramic acid | cytosol | - | WP_042639646.1 or WP_042641248.1 | -
N-Acetyl-D-glucosamine(anhydrous)N-Acetylmuramyl-tetrapeptide beta -1,4-N-acetylglucosaminidase | N-Acetyl-D-glucosamine(anhydrous)N-Acetylmuramyl-tetrapeptide + H2O → N-Acetyl-D-glucosamine + 1,6-anhydrous-N-Acetylmuramyl-tetrapeptide | cytosol | - | - | -
Anhydrous-N-Acetylmuramyl-tetrapeptide amidase | 1,6-anhydrous-N-Acetylmuramyl-tetrapeptide + H2O → L-alanine-D-glutamate-meso-2,6-diaminoheptanedioate-D-alanine + 1,6-anhydrous-N-Acetylmuramate | cytosol | - | WP_042639646.1 or WP_042641248.1 | -
Anhydrous-N-Acetylmuramyl-tetrapeptide L,D-carboxypeptidase | 1,6-anhydrous-N-Acetylmuramyl-tetrapeptide + H2O → D-Alanine + 1,6-anhydrous-N-Acetylmuramyl-tripeptide | cytosol | - | WP_042642524.1 | -
Anhydrous-N-Acetylmuramyl-tripeptide amidase | 1,6-anhydrous-N-Acetylmuramyl-tripeptide + H2O → L-alanine-D-glutamate-meso-2,6-diaminoheptanedioate + 1,6-anhydrous-N-Acetylmuramate | cytosol | - | WP_042639646.1 or WP_042641248.1 | -
Murein D,D-endopeptidase (murein4px4p) (periplasm) | H2O + Two disacharide linked murein units, tetrapeptide corsslinked tetrapeptide (A2pm->D-ala) (middle of chain) → Two linked disacharide tetrapeptide murein units (uncrosslinked, middle of chain) | periplasm | - | WP_042640948.1 or WP_042641633.1 or WP_042643143.1 | -
Murein lytic transglycosylase (murein4p4p) (periplasm) | Two linked disacharide tetrapeptide murein units (uncrosslinked, middle of chain) → 2 N-Acetyl-D-glucosamine(anhydrous)N-Acetylmuramyl-tetrapeptide | periplasm | - | WP_033128940.1 or WP_042638179.1 or WP_042640729.1 or WP_042640851.1 or WP_042641930.1 or WP_042641940.1 or WP_042641965.1 | -
Murein L,D-endopeptidase (murein5px3p) (periplasm) | H2O + Two disacharide linked murein units, pentapeptide corsslinked tripeptide (A2pm->A2pm) (middle of chain) → Two linked disacharide pentapeptide and tripeptide murein units (uncrosslinked, middle of chain) | periplasm | - | WP_042641272.1 or WP_042641745.1 or WP_042643341.1 or WP_042643619.1 or WP_042643986.1 or WP_042644195.1 | -
Murein lytic transglycosylase (murein4p3p) (periplasm) | Two linked disacharide tetrapeptide and tripeptide murein units (uncrosslinked, middle of chain) → N-Acetyl-D-glucosamine(anhydrous)N-Acetylmuramyl-tripeptide + N-Acetyl-D-glucosamine(anhydrous)N-Acetylmuramyl-tetrapeptide | periplasm | - | WP_033128940.1 or WP_042638179.1 or WP_042640729.1 or WP_042640851.1 or WP_042641930.1 or WP_042641940.1 or WP_042641965.1 | -
N-Acetyl-D-glucosamine(anhydrous)N-Acetylmuramyl-tripeptide amidase (periplasm) | N-Acetyl-D-glucosamine(anhydrous)N-Acetylmuramyl-tripeptide + H2O → L-alanine-D-glutamate-meso-2,6-diaminoheptanedioate + N-Acetyl-D-glucosamine(anhydrous)N-Acetylmuramic acid | periplasm | - | WP_042639646.1 or WP_042644805.1 | -
Tripeptide (LalaDgluMdap) transport via ABC system (periplasm) | ATP [cytosol] + H2O [cytosol] + L-alanine-D-glutamate-meso-2,6-diaminoheptanedioate [periplasm] → L-alanine-D-glutamate-meso-2,6-diaminoheptanedioate [cytosol] + ADP [cytosol] + H+ [cytosol] + Phosphate [cytosol] | several | - | WP_033131323.1 and WP_042639105.1 and WP_042642564.1 and WP_042642566.1 and WP_042642568.1 | -
GlcNAc-anhMurNAc tripeptide transport in via proton symport (periplasm) | N-Acetyl-D-glucosamine(anhydrous)N-Acetylmuramyl-tripeptide [periplasm] + H+ [periplasm] → N-Acetyl-D-glucosamine(anhydrous)N-Acetylmuramyl-tripeptide [cytosol] + H+ [cytosol] | several | - | WP_042639523.1 | -
Murein lytic transglycosylase (murein3p3p) (periplasm) | Two linked disacharide tripeptide murein units (uncrosslinked, middle of chain) → 2 N-Acetyl-D-glucosamine(anhydrous)N-Acetylmuramyl-tripeptide | periplasm | - | WP_033128940.1 or WP_042638179.1 or WP_042640729.1 or WP_042640851.1 or WP_042641930.1 or WP_042641940.1 or WP_042641965.1 | -

Genes: WP_033131323.1, WP_042639105.1, WP_042642564.1, WP_042642566.1, WP_042642568.1, WP_042642524.1, WP_042642571.1, WP_042639696.1, WP_042639646.1, WP_042641248.1, WP_042644805.1, WP_042639523.1, WP_042642312.1, WP_042644270.1, WP_042640948.1, WP_042641633.1, WP_042643143.1, WP_042641272.1, WP_042641745.1, WP_042643341.1, WP_042643619.1, WP_042643986.1, WP_042644195.1, WP_033128940.1, WP_042638179.1, WP_042640729.1, WP_042640851.1, WP_042641930.1, WP_042641940.1, WP_042641965.1, WP_042643549.1

Subsystem: Murein Recycling